Acetyl-CoA biosynthesis in Cognatiyoonia koreensis

Class: Metabolic intermediate biosynthesis. Proteins placed by automatic annotation (unreviewed entries).

Sub-pathway: acetyl-CoA from acetate
Step 1 of 2: acetate kinase (EC 2.7.2.1). Genes: ackA (SAMN04488515_2170, A0A1I0QTD6)
  acetate + ATP = acetyl phosphate + ADP [RHEA:11352]
